AGORA2 Anaerobacillus macyae DSM 16346: Plant polysaccharide degradation
Organism: Anaerobacillus macyae DSM 16346
4 reactions and 3 genes.

1. a-galactosidase (melibiose) (GALS3), EC 3.2.1.22
   Water + Melibiose -> D-Galactose + D-glucose  (cytosol)
   Genes: AB986_RS09465 or AB986_RS13305

2. a-galactosidase (stachyose) (STYSGH), EC 3.2.1.22
   Water + Stachyose <-> D-Galactose + Raffinose  (cytosol)
   Genes: AB986_RS13305 or AB986_RS09465

3. Raffinose galactohydrolase (RAFGH), EC 3.2.1.22
   Water + Raffinose -> D-Galactose + Sucrose  (cytosol)
   Genes: AB986_RS09465 or AB986_RS13305

4. sucrose hydrolyzing enzyme (SUCR), EC 3.2.1.26
   Water + Sucrose -> D-Fructose + D-glucose  (cytosol)
   Genes: AB986_RS18945

Genes: AB986_RS09465, AB986_RS13305, AB986_RS18945